Organism: Mimulus guttatus
Source: PlantRegMap
Method: promoter motif matches that lie in conserved elements or pass the FunTFBS conservation filter

Targets with a functional binding site (FunTFBS) (27):
Migut.A01111, Migut.B00518, Migut.N00286, Migut.N02089, Migut.F00194, Migut.J00205, Migut.K00742, Migut.G00268, Migut.N03165, Migut.L01165, Migut.C00390, Migut.F00821, Migut.H01689, Migut.N03139, Migut.H01749, Migut.L00362, Migut.A01176, Migut.M01566, Migut.L01071, Migut.J00133, Migut.F00629, Migut.F00195, Migut.K00183, Migut.C01258, Migut.E00212,
Migut.N01067, Migut.A00199

Targets with a motif in a conserved element (143):
Migut.A00095, Migut.A00227, Migut.A00543, Migut.B00502, Migut.B00728, Migut.B00957, Migut.B01014, Migut.B01559, Migut.B01572, Migut.B01591, Migut.B01692, Migut.B01706, Migut.B01875, Migut.C00213, Migut.C00380, Migut.C00622, Migut.C00631, Migut.C00632, Migut.C00907, Migut.C01072, Migut.C01073, Migut.C01143, Migut.C01386, Migut.D00114, Migut.D00136,
Migut.D00151, Migut.D00254, Migut.D00355, Migut.D00366, Migut.D00802, Migut.D00850, Migut.D00892, Migut.D01006, Migut.D01017, Migut.D01392, Migut.D01764, Migut.D02030, Migut.D02135, Migut.D02194, Migut.D02302, Migut.D02372, Migut.D02376, Migut.D02544, Migut.D02545, Migut.E00079, Migut.E00225, Migut.E00255, Migut.E00367, Migut.E00421, Migut.E00712,
Migut.E01196, Migut.E01252, Migut.E01441, Migut.E01461, Migut.E01462, Migut.E01546, Migut.F00304, Migut.F00407, Migut.F00792, Migut.F00823, Migut.F00833, Migut.F00955, Migut.F01016, Migut.F01456, Migut.F01907, Migut.F01950, Migut.F02109, Migut.G00090, Migut.G00181, Migut.G00251, Migut.G01190, Migut.H00112, Migut.H00201, Migut.H00532, Migut.H00744,
Migut.H00880, Migut.H00931, Migut.H01645, Migut.H01699, Migut.H01976, Migut.I00015, Migut.I00553, Migut.I00656, Migut.I00682, Migut.I00692, Migut.J00064, Migut.J00300, Migut.J00317, Migut.J00341, Migut.J00949, Migut.J01421, Migut.J01777, Migut.J01843, Migut.K00015, Migut.K00167, Migut.K00217, Migut.K00391, Migut.K00833, Migut.K00971, Migut.K00972,
Migut.K01127, Migut.K01365, Migut.L00087, Migut.L00104, Migut.L00405, Migut.L00410, Migut.L00743, Migut.L00772, Migut.L00822, Migut.L00957, Migut.L01044, Migut.L01100, Migut.L01278, Migut.L01293, Migut.L01309, Migut.L01320, Migut.L01380, Migut.L01449, Migut.L01954, Migut.L02028, Migut.M00033, Migut.M01004, Migut.M01005, Migut.M01213, Migut.M01583,
Migut.M01692, Migut.M01877, Migut.M01967, Migut.N00030, Migut.N00083, Migut.N00105, Migut.N00138, Migut.N00562, Migut.N01339, Migut.N01556, Migut.N02295, Migut.N02613, Migut.N02703, Migut.N03042, Migut.O00223, Migut.O00245, Migut.O00318, Migut.O00549

Regulon: Migut.H00570 targets
